Polypeptide chain elongation in Lysinibacillus sphaericus

Class: Protein biosynthesis. Proteins placed by automatic annotation (unreviewed entries).

Other members. Genes: efp (FC756_13630, A0A4U2Z099)
